# RNA processing > organelle machinery > RNA modification > C-to-U RNA editing > PPR-type RNA editing factor activities > RNA editing factor (MEF25)

Organism: Lolium perenne
Source: MapMan bin assignment (PLAZA 5.0)

Genes assigned to this bin (1):
- V3.Lp_chr1_0G10400

Identifier: 16.11.3.3.4.30
Parent bin: RNA processing > organelle machinery > RNA modification > C-to-U RNA editing > PPR-type RNA editing factor activities
